MapMan bin: RNA processing > organelle machinery > RNA modification > C-to-U RNA editing > PPR-type RNA editing factor activities > RNA editing factor (PGN)
Species: Schrenkiella parvula
Database: MapMan bin assignment (PLAZA 5.0)
Identifier: 16.11.3.3.4.64
Parent bin: RNA processing > organelle machinery > RNA modification > C-to-U RNA editing > PPR-type RNA editing factor activities

Genes assigned to this bin (1):
- Sp2g06170
